Pathway: Vitamin B6 metabolism - Brevibacterium casei
KEGG pathway bcau00750
Organism: Brevibacterium casei (Prokaryotes > Bacteria > Actinomycetota > Brevibacterium)
The steps and any description are KEGG's general ones. This genome's genes are matched to them by orthology.
Only part of this genome's gene assignments is listed here.
Class: Metabolism > Metabolism of cofactors and vitamins

Reactions
  Pyridoxine phosphate => Pyridoxal phosphate. Pyridoxine phosphate + Oxygen <=> Hydrogen peroxide + Pyridoxal phosphate (R00278, EC 1.4.3.5). Catalysed by pyridoxamine 5'-phosphate oxidase: pdxH (I6G59_00540).
  D-Ribose 5-phosphate + D-Glyceraldehyde 3-phosphate + L-Glutamine => Pyridoxal phosphate. D-Ribose 5-phosphate + D-Glyceraldehyde 3-phosphate + L-Glutamine <=> Pyridoxal phosphate + L-Glutamate + 3 H2O + Orthophosphate (R10089, EC 4.3.3.6). Catalysed by pyridoxal 5'-phosphate synthase pdxS subunit: pdxS (I6G59_10910); pyridoxal 5'-phosphate synthase pdxT subunit: pdxT (I6G59_10905).
  Pyridoxal => Pyridoxal phosphate. ATP + Pyridoxal <=> ADP + Pyridoxal phosphate (R00174, EC 2.7.1.35). Catalysed by pyridoxine kinase: I6G59_12995.
  Pyridoxine <=> Pyridoxal. Pyridoxine + Oxygen <=> Pyridoxal + Hydrogen peroxide (R01711, EC 1.4.3.5). Catalysed by pyridoxamine 5'-phosphate oxidase: pdxH.
  Pyridoxine => Pyridoxine phosphate. ATP + Pyridoxine <=> ADP + Pyridoxine phosphate (R01909, EC 2.7.1.35). Catalysed by pyridoxine kinase: I6G59_12995.
  Pyridoxamine phosphate => Pyridoxal phosphate. Pyridoxamine phosphate + H2O + Oxygen <=> Pyridoxal phosphate + Ammonia + Hydrogen peroxide (R00277, EC 1.4.3.5). Catalysed by pyridoxamine 5'-phosphate oxidase: pdxH.
  Pyridoxamine <=> Pyridoxal. Pyridoxamine + H2O + Oxygen <=> Pyridoxal + Ammonia + Hydrogen peroxide (R01710, EC 1.4.3.5). Catalysed by pyridoxamine 5'-phosphate oxidase: pdxH.
  Pyridoxamine => Pyridoxamine phosphate. ATP + Pyridoxamine <=> ADP + Pyridoxamine phosphate (R02493, EC 2.7.1.35). Catalysed by pyridoxine kinase: I6G59_12995.

Modules complete in this genome
  Pyridoxal phosphate biosynthesis, R5P + glyceraldehyde-3P + glutamine => pyridoxal-P (M00916)
